Valine, leucine and isoleucine degradation - Rossellomorea sedimentorum
KEGG pathway rsj00280
Organism: Rossellomorea sedimentorum (Prokaryotes > Bacteria > Bacilli > Rossellomorea)
The steps and any description are KEGG's general ones. This genome's genes are matched to them by orthology.
Only part of this genome's gene assignments is listed here.
Class: Metabolism > Amino acid metabolism

Reactions
- Enzyme N6-(dihydrolipoyl)lysine => Enzyme N6-(lipoyl)lysine. Enzyme N6-(dihydrolipoyl)lysine + NAD+ <=> Enzyme N6-(lipoyl)lysine + NADH + H+ (R07618, EC 1.8.1.4). Catalysed by dihydrolipoyl dehydrogenase: V1502_03850.
- Acetyl-CoA <=> Acetoacetyl-CoA. 2 Acetyl-CoA <=> CoA + Acetoacetyl-CoA (R00238, EC 2.3.1.9). Catalysed by acetyl-CoA C-acetyltransferase: V1502_05580.
- Acetoacetate <=> Acetoacetyl-CoA. Succinyl-CoA + Acetoacetate <=> Succinate + Acetoacetyl-CoA (R00410, EC 2.8.3.5). Catalysed by 3-oxoacid CoA-transferase subunit A: V1502_02920.
